Valine, leucine, and isoleucine metabolism in Lactobacillus mucosae LM1
Subsystem of AGORA2 Lactobacillus mucosae LM1, a genome-scale metabolic model of Lactobacillus mucosae LM1, version 2.01. It holds 6 reactions and 3 genes.
Reactions are grouped by the subsystem they have in other AGORA2 strains.

reaction | equation | compartment | EC | gene rule | PMID
pyruvatethiamin diphosphate acetaldehydetransferase | H+ + Pyruvate + Thiamine diphosphate -> CO2 + Hydroxy ethyl Thiamin diphosphate | cytoplasm | 2.2.1.6 | g.24465.CDS.863 and g.24465.CDS.78 | -
Leucine Transaminase | 2-Oxoglutarate + L-leucine <-> 4-methyl-2-oxopentanoate + L-glutamate | cytoplasm | 2.6.1.42, 2.6.1.6, 2.6.1.67 | - | -
2-oxoisovalerate dehydrogenase (acylating; 4-methyl-2-oxopentaoate) | 4-methyl-2-oxopentanoate + CoA + NAD+ <-> CO2 + Isovaleryl-CoA + NADH | cytoplasm | 1.2.1.25 | - | -
Lipoamide synthase | S-Acetyldihydrolipoamide + Thiamine diphosphate -> Hydroxy ethyl Thiamin diphosphate + lipoamide | cytoplasm | 1.2.4.1 | g.24465.CDS.78 and g.24465.CDS.863 | -
2-Methylacetyl-CoA thiolase | 2-methylacetoacetyl-CoA(4-) + CoA -> Acetyl-CoA + Propanoyl-CoA | cytoplasm | 2.3.1.16 | g.24465.CDS.15 | -
2-oxoisovalerate dehydrogenase (acylating; 3-methyl-2-oxopentanoate) | 3-methyl-2-oxopentanoate + CoA + NAD+ -> 2-methylbutanoyl-CoA(4-) + CO2 + NADH | cytoplasm | 1.2.1.25 | - | -

Genes: g.24465.CDS.863, g.24465.CDS.78, g.24465.CDS.15